# Cell cycle organisation > mitosis and meiosis > chromosome segregation > centromere assembly and maintenance > chromosome passenger complex (CPC)

Organism: Panicum hallii
Source: MapMan bin assignment (PLAZA 5.0)

Cell cycle organisation > mitosis and meiosis > chromosome segregation > centromere assembly and maintenance > chromosome passenger complex (CPC) > kinase component beta-AURORA (1):
Pahal.9G075600

Cell cycle organisation > mitosis and meiosis > chromosome segregation > centromere assembly and maintenance > chromosome passenger complex (CPC) > component INCENP/WYRD (2):
- Pahal.6G246900
- Pahal.2G303500

Cell cycle organisation > mitosis and meiosis > chromosome segregation > centromere assembly and maintenance > chromosome passenger complex (CPC) > component BORR (2):
- Pahal.1G432500
- Pahal.5G273800

Identifier: 13.3.2.2.1
Parent bin: Cell cycle organisation > mitosis and meiosis > chromosome segregation > centromere assembly and maintenance
Child terms with annotated genes: Cell cycle organisation > mitosis and meiosis > chromosome segregation > centromere assembly and maintenance > chromosome passenger complex (CPC) > kinase component beta-AURORA (1); Cell cycle organisation > mitosis and meiosis > chromosome segregation > centromere assembly and maintenance > chromosome passenger complex (CPC) > component INCENP/WYRD (2); Cell cycle organisation > mitosis and meiosis > chromosome segregation > centromere assembly and maintenance > chromosome passenger complex (CPC) > component BORR (2)
